Protein glycosylation in Ostreibacterium oceani

Class: Protein modification. Proteins placed by automatic annotation (unreviewed entries).

Other members. Genes: GCU85_04580 (A0A6N7F2B0)
